MapMan bin: Photosynthesis > photophosphorylation > photosystem II > photosynthetic acclimation > non-photochemical quenching (NPQ) > qH-type antenna quenching > NPQ-regulatory protein (ROQH1)
Species: Sorghum bicolor
Database: MapMan bin assignment (PLAZA 5.0)
Identifier: 1.1.1.5.3.2.3
Parent bin: Photosynthesis > photophosphorylation > photosystem II > photosynthetic acclimation > non-photochemical quenching (NPQ) > qH-type antenna quenching

Genes assigned to this bin (1):
- LOC8082640 (sanguinarine reductase)
